Organism: Beta vulgaris subsp. vulgaris
Source: MapMan bin assignment (MapMan store resource 534)

Genes assigned to this bin (1):
- bv4_080550_xznq

MapMan bin: Cellular respiration > oxidative phosphorylation > cytochrome c oxidase complex > core components > component COX5c
Identifier: 2.4.5.1.5
Parent bin: Cellular respiration > oxidative phosphorylation > cytochrome c oxidase complex > core components
